Organism: Genlisea aurea
Source: PlantRegMap
Method: promoter scan with the factor's binding motif, no further support

Genes with the motif in their promoter (84):
M569_05328 M569_06402 M569_07790 M569_03221 M569_02761 M569_06514 M569_08883 M569_08192 M569_03725 M569_01396 M569_02818 M569_08989 M569_05684 M569_06672 M569_14603 M569_01924 M569_15449 M569_09412 M569_05099 M569_12290 M569_16709 M569_13890 M569_12423 M569_03655 M569_06119
M569_00367 M569_03036 M569_01921 M569_01725 M569_14446 M569_02264 M569_15588 M569_03034 M569_15290 M569_04983 M569_11959 M569_10815 M569_01889 M569_05190 M569_05635 M569_15512 M569_17029 M569_17152 M569_08101 M569_05520 M569_03919 M569_12712 M569_05740 M569_10526 M569_02573
M569_13395 M569_03642 M569_12932 M569_16525 M569_14191 M569_12967 M569_03516 M569_06512 M569_14483 M569_00440 M569_17613 M569_05738 M569_11424 M569_03463 M569_08511 M569_08040 M569_05766 M569_15715 M569_04821 M569_10877 M569_16103 M569_16715 M569_09839 M569_04214 M569_04838
M569_07837 M569_14576 M569_15014 M569_06286 M569_09571 M569_08036 M569_03937 M569_11766 M569_00441

Regulon: M569_04732 targets
